Protein homeostasis > ubiquitin-proteasome system > ubiquitin-fold protein deconjugation > ubiquitin deconjugation > UBP deubiquitinase activities > deubiquitinase (UBP6-7)
Oropetium thomaeum, MapMan bin assignment (PLAZA 5.0)

Identifier: 19.2.3.1.1.4
Parent bin: Protein homeostasis > ubiquitin-proteasome system > ubiquitin-fold protein deconjugation > ubiquitin deconjugation > UBP deubiquitinase activities

Genes assigned to this bin (1):
- Ot_Chr3_g23890
